A KEGG organism pathway
Organism: Candidatus Thiothrix singaporensis (Prokaryotes > Bacteria > other Gammaproteobacteria > Thiothrix)
The steps and any description are KEGG's general ones. This genome's genes are matched to them by orthology.

[Reaction sequence 1 (genes listed for only part of it)]
1) D-Glucose 1-phosphate => dTDP-glucose. dTTP + D-Glucose 1-phosphate <=> Diphosphate + dTDP-glucose (R02328, EC 2.7.7.24). Catalysed by glucose-1-phosphate thymidylyltransferase: rfbA (HZT40_06900), rfbA (HZT40_09435).
2) dTDP-glucose => dTDP-4-oxo-6-deoxy-D-glucose. dTDP-glucose <=> dTDP-4-oxo-6-deoxy-D-glucose + H2O (R06513, EC 4.2.1.46). Catalysed by dTDP-glucose 4,6-dehydratase: rfbB (HZT40_09445).
3) dTDP-4-oxo-6-deoxy-D-glucose => dTDP-4-dehydro-beta-L-rhamnose. Reaction R06514. No gene is listed for this step.
4) dTDP-4-dehydro-beta-L-rhamnose => dTDP-L-rhamnose. dTDP-L-rhamnose + NADP+ <=> dTDP-4-dehydro-beta-L-rhamnose + NADPH + H+ (R02777, EC 1.1.1.133). Catalysed by dTDP-4-dehydrorhamnose reductase: rfbD (HZT40_06905), rfbD (HZT40_09440).

[Further reactions]
D-Glucose 1-phosphate <=> D-Glucose 6-phosphate (R08639, EC 5.4.2.2). Catalysed by phosphoglucomutase: HZT40_13800.
1D-myo-Inositol 3-phosphate => myo-Inositol. 1D-myo-Inositol 3-phosphate + H2O <=> myo-Inositol + Orthophosphate (R01187, EC 3.1.3.25). Catalysed by myo-inositol-1(or 4)-monophosphatase: HZT40_22980, HZT40_04430.
D-Glucose => D-Glucose 6-phosphate. ATP + D-Glucose <=> ADP + D-Glucose 6-phosphate (R00299, EC 2.7.1.2). Catalysed by glucokinase: HZT40_19865, glk (HZT40_12860).

[Compounds on the reference map, across all species]
D-Glucose; D-Glucose 6-phosphate; D-Glucose 1-phosphate; myo-Inositol; Streptomycin; dTDP-4-dehydro-beta-L-rhamnose; 2,4,6/3,5-Pentahydroxycyclohexanone; dTDP-glucose; Streptidine 6-phosphate; Streptomycin 6-phosphate; 1-Amino-1-deoxy-scyllo-inositol; Dihydrostreptomycin 6-phosphate; 1-Amino-1-deoxy-scyllo-inositol 4-phosphate; 1-Guanidino-1-deoxy-scyllo-inositol 4-phosphate; 1D-1-Guanidino-3-amino-1,3-dideoxy-scyllo-inositol; dTDP-L-rhamnose; dTDP-L-dihydrostreptose; 1D-myo-Inositol 3-phosphate; 1-Guanidino-1-deoxy-scyllo-inositol; 1D-1-Guanidino-1-deoxy-3-dehydro-scyllo-inositol; O-(1->4)-alpha-L-Dihydrostreptosyl-streptidine 6-phosphate; NDP-N-methyl-L-glucosamine; N1-Amidinostreptamine 6-phosphate; dTDP-4-oxo-6-deoxy-D-glucose

This pathway is Streptomycin biosynthesis - Candidatus Thiothrix singaporensis.
KEGG pathway this00521
Class: Metabolism > Biosynthesis of other secondary metabolites

Streptomycin is an aminocyclitol-aminoglycoside antibiotic produced by Streptomyces griseus. Streptomycin consists of aminocyclitol (streptidine), 6-deoxyhexose (streptose), and N-methyl-L-glucosamine moieties, which are formed by independent biosynthetic pathways. All of the moieties are derived from D-glucose. The streptidine moiety is synthesized via myo-inositol, which is then oxidized at C-1 and transaminated to give scyllo-inosamine. After phosphorylation, the compound is transamidinated by arginine. The same procedure is repeated at the C-3 position. The streptose moiety is made from D-glucose via a dTDP-glucose pathway. The exact biosynthetic route for the N-methyl-L-glucosamine moiety is unknown, though the biosynthetic gene cluster have been proposed.

[Related pathways]
Polyketide sugar unit biosynthesis
